Organism: Saccharum spontaneum
Source: MapMan bin assignment (PLAZA 5.0)

Genes assigned to this bin (1):
- Sspon.01G0021370-2B

MapMan bin: Amino acid metabolism > biosynthesis > glutamate family > arginine and ornithine transporter
Identifier: 4.1.1.3
Parent bin: Amino acid metabolism > biosynthesis > glutamate family
